Organism: Sedimentisphaera cyanobacteriorum. Proteins placed by automatic annotation (unreviewed entries).

Member: UDP-3-O-(3-hydroxymyristoyl)glucosamine N-acyltransferase (EC 2.3.1.191). Genes: lpxD_2 (L21SP3_01811, A0A1Q2HR95)
  a UDP-3-O-[(3R)-3-hydroxyacyl]-alpha-D-glucosamine + a (3R)-hydroxyacyl-[ACP] = a UDP-2-N,3-O-bis[(3R)-3-hydroxyacyl]-alpha-D-glucosamine + holo-[ACP] + H(+) [RHEA:53836]

Pathway: LPS lipid A biosynthesis (bacterial outer membrane biogenesis) in Sedimentisphaera cyanobacteriorum.
